Thhalv10018771m.g targets
Eutrema salsugineum, PlantRegMap

Method: promoter scan with the factor's binding motif, no further support

Genes with the motif in their promoter (279):
Thhalv10000009m.g, Thhalv10000104m.g, Thhalv10000169m.g, Thhalv10000178m.g, Thhalv10000276m.g, Thhalv10000340m.g, Thhalv10000370m.g, Thhalv10000534m.g, Thhalv10000538m.g, Thhalv10000714m.g, Thhalv10000740m.g, Thhalv10001104m.g, Thhalv10001309m.g, Thhalv10001427m.g, Thhalv10001462m.g, Thhalv10001477m.g, Thhalv10001520m.g, Thhalv10001817m.g, Thhalv10001849m.g, Thhalv10001856m.g, Thhalv10001897m.g, Thhalv10001923m.g, Thhalv10001930m.g, Thhalv10002012m.g, Thhalv10002073m.g,
Thhalv10002189m.g, Thhalv10002199m.g, Thhalv10002203m.g, Thhalv10002233m.g, Thhalv10002338m.g, Thhalv10002484m.g, Thhalv10002821m.g, Thhalv10002828m.g, Thhalv10002926m.g, Thhalv10003038m.g, Thhalv10003171m.g, Thhalv10003565m.g, Thhalv10003647m.g, Thhalv10003717m.g, Thhalv10004005m.g, Thhalv10004271m.g, Thhalv10004369m.g, Thhalv10004426m.g, Thhalv10004589m.g, Thhalv10004670m.g, Thhalv10005105m.g, Thhalv10005174m.g, Thhalv10005286m.g, Thhalv10005484m.g, Thhalv10005776m.g,
Thhalv10005989m.g, Thhalv10006016m.g, Thhalv10006232m.g, Thhalv10006300m.g, Thhalv10006504m.g, Thhalv10006576m.g, Thhalv10006622m.g, Thhalv10006776m.g, Thhalv10006794m.g, Thhalv10006826m.g, Thhalv10007056m.g, Thhalv10007194m.g, Thhalv10007366m.g, Thhalv10007474m.g, Thhalv10007811m.g, Thhalv10007949m.g, Thhalv10007994m.g, Thhalv10008312m.g, Thhalv10008694m.g, Thhalv10008752m.g, Thhalv10008870m.g, Thhalv10008981m.g, Thhalv10009243m.g, Thhalv10009302m.g, Thhalv10009357m.g,
Thhalv10009427m.g, Thhalv10009437m.g, Thhalv10009521m.g, Thhalv10009550m.g, Thhalv10009604m.g, Thhalv10009727m.g, Thhalv10009732m.g, Thhalv10009753m.g, Thhalv10009967m.g, Thhalv10010098m.g, Thhalv10010120m.g, Thhalv10010288m.g, Thhalv10010589m.g, Thhalv10010632m.g, Thhalv10010903m.g, Thhalv10010914m.g, Thhalv10010925m.g, Thhalv10011017m.g, Thhalv10011123m.g, Thhalv10011131m.g, Thhalv10011212m.g, Thhalv10011266m.g, Thhalv10011583m.g, Thhalv10011596m.g, Thhalv10011690m.g,
Thhalv10011754m.g, Thhalv10011839m.g, Thhalv10011914m.g, Thhalv10011923m.g, Thhalv10011945m.g, Thhalv10011958m.g, Thhalv10011975m.g, Thhalv10012022m.g, Thhalv10012027m.g, Thhalv10012047m.g, Thhalv10012124m.g, Thhalv10012148m.g, Thhalv10012166m.g, Thhalv10012199m.g, Thhalv10012219m.g, Thhalv10012306m.g, Thhalv10012314m.g, Thhalv10012328m.g, Thhalv10012339m.g, Thhalv10012427m.g, Thhalv10012466m.g, Thhalv10012468m.g, Thhalv10012578m.g, Thhalv10012585m.g, Thhalv10012621m.g,
Thhalv10012635m.g, Thhalv10012647m.g, Thhalv10012864m.g, Thhalv10013019m.g, Thhalv10013045m.g, Thhalv10013076m.g, Thhalv10013126m.g, Thhalv10013565m.g, Thhalv10013624m.g, Thhalv10013826m.g, Thhalv10013924m.g, Thhalv10014154m.g, Thhalv10014216m.g, Thhalv10014289m.g, Thhalv10014398m.g, Thhalv10014512m.g, Thhalv10014744m.g, Thhalv10014988m.g, Thhalv10015040m.g, Thhalv10015138m.g, Thhalv10015311m.g, Thhalv10015414m.g, Thhalv10015487m.g, Thhalv10015550m.g, Thhalv10015566m.g,
Thhalv10015621m.g, Thhalv10015792m.g, Thhalv10015904m.g, Thhalv10015988m.g, Thhalv10016123m.g, Thhalv10016142m.g, Thhalv10016471m.g, Thhalv10016481m.g, Thhalv10016962m.g, Thhalv10016991m.g, Thhalv10016998m.g, Thhalv10017004m.g, Thhalv10017084m.g, Thhalv10017137m.g, Thhalv10017150m.g, Thhalv10017318m.g, Thhalv10017484m.g, Thhalv10017573m.g, Thhalv10017626m.g, Thhalv10017638m.g, Thhalv10017861m.g, Thhalv10017886m.g, Thhalv10017980m.g, Thhalv10018026m.g, Thhalv10018076m.g,
Thhalv10018382m.g, Thhalv10018516m.g, Thhalv10018617m.g, Thhalv10018727m.g, Thhalv10018780m.g, Thhalv10018840m.g, Thhalv10018970m.g, Thhalv10019220m.g, Thhalv10019297m.g, Thhalv10019325m.g, Thhalv10019876m.g, Thhalv10019896m.g, Thhalv10019937m.g, Thhalv10019940m.g, Thhalv10020530m.g, Thhalv10020689m.g, Thhalv10020713m.g, Thhalv10020748m.g, Thhalv10020802m.g, Thhalv10020901m.g, Thhalv10021067m.g, Thhalv10021071m.g, Thhalv10021083m.g, Thhalv10021175m.g, Thhalv10021561m.g,
Thhalv10021729m.g, Thhalv10021822m.g, Thhalv10021897m.g, Thhalv10021903m.g, Thhalv10022268m.g, Thhalv10022316m.g, Thhalv10022372m.g, Thhalv10022457m.g, Thhalv10022511m.g, Thhalv10022656m.g, Thhalv10022774m.g, Thhalv10022813m.g, Thhalv10022817m.g, Thhalv10022834m.g, Thhalv10022988m.g, Thhalv10023037m.g, Thhalv10023140m.g, Thhalv10023448m.g, Thhalv10023497m.g, Thhalv10023597m.g, Thhalv10023628m.g, Thhalv10023646m.g, Thhalv10023748m.g, Thhalv10023960m.g, Thhalv10024063m.g,
Thhalv10024254m.g, Thhalv10024397m.g, Thhalv10024855m.g, Thhalv10024890m.g, Thhalv10025111m.g, Thhalv10025117m.g, Thhalv10025149m.g, Thhalv10025156m.g, Thhalv10025217m.g, Thhalv10025254m.g, Thhalv10025388m.g, Thhalv10025426m.g, Thhalv10025550m.g, Thhalv10025834m.g, Thhalv10025916m.g, Thhalv10025942m.g, Thhalv10025973m.g, Thhalv10025980m.g, Thhalv10025983m.g, Thhalv10026018m.g, Thhalv10026033m.g, Thhalv10026059m.g, Thhalv10026095m.g, Thhalv10026158m.g, Thhalv10026167m.g,
Thhalv10026255m.g, Thhalv10026258m.g, Thhalv10026305m.g, Thhalv10026547m.g, Thhalv10026596m.g, Thhalv10026741m.g, Thhalv10026751m.g, Thhalv10026762m.g, Thhalv10026817m.g, Thhalv10027130m.g, Thhalv10027196m.g, Thhalv10027236m.g, Thhalv10027419m.g, Thhalv10027623m.g, Thhalv10027975m.g, Thhalv10027992m.g, Thhalv10027993m.g, Thhalv10028230m.g, Thhalv10028403m.g, Thhalv10028463m.g, Thhalv10028581m.g, Thhalv10028772m.g, Thhalv10028921m.g, Thhalv10028955m.g, Thhalv10029076m.g,
Thhalv10029107m.g, Thhalv10029392m.g, Thhalv10029490m.g, Thhalv10029505m.g
